Salicylic acid signaling

Organism: Arabidopsis lyrata
Source: Plant Reactome R-ALY-6788019

Inferred computationally, by protein orthology, from the curated rice pathway; names of forms and residue numbers follow that pathway's proteins.

Part of: Hormone signaling, transport, and metabolism

Steps (the source gives no order; links and order are inferred where one step's product is used by another):

Reaction 1: Formation of EDS1/PAD4 complex
LOC9312211 + LOC9311946 -> EDS1/PAD4 complex
Compartment: cytosol
Positive regulators: ST
Where:
  EDS1/PAD4 complex = complex of LOC9312211, LOC9311946
  ST = salicylate
Followed by: step 2

Reaction 2: Nuclear uptake of EDs1/PAD4 complex
EDS1/PAD4 complex [cytosol] -> EDS1/PAD4 complex [nucleoplasm]
Followed by: step 3

Reaction 3: Transcription of ICS1(Os09g0361500)
Outputs: Homologues of ICS1(Os09g0361500)
Compartment: nucleoplasm
Positive regulators: activated CaM/CBP60g/SARD1 complex | EDS1/PAD4 complex | CPK5/Ca2+/WRKY complex
Negative regulators: activated CaM/CBP60a complex
Where:
  Homologues of ICS1(Os09g0361500) = any of scaffold_102112.1, LOC9323618
  activated CaM/CBP60g/SARD1 complex = complex of Homologues of Os02g0177800, LOC9323572, CaM/Ca2+
  Homologues of Os02g0177800 = any of fgenesh2_kg.8__1671__AT5G57580.1, LOC9305726, LOC9322332
  CaM/Ca2+ = complex of Ca2+, Ghost homologue of CaM
  activated CaM/CBP60a complex = complex of fgenesh1_pm.C_scaffold_8001830, CaM/Ca2+
  CPK5/Ca2+/WRKY complex = complex of CPK5/Ca2+ complex, Homologues of Os06g0649000
  CPK5/Ca2+ complex = complex of Homologues of OS02G0685900, Ca2+
  Homologues of OS02G0685900 = any of LOC9320116, LOC9302861, LOC9303149
  Homologues of Os06g0649000 = any of WRKY40, LOC9314883

Reaction 4: Transcription of WRKY 13
Outputs: WRKY69
Compartment: nucleoplasm
Followed by: step 5

Reaction 5: Transcription of WRKY42
Outputs: Homologues of WRKY42
Compartment: nucleoplasm
Negative regulators: WRKY69
Where:
  Homologues of WRKY42 = any of LOC9316662, LOC9305393

Reaction 6: SSN2 binds TGA/activated NPR1
LOC9303217 + TGA/activated NPR1 -> TGA/NPR1/SSN2 complex
Compartment: nucleoplasm
Where:
  TGA/activated NPR1 = complex of activated NPR1/NH1, TGA2/4 like
  activated NPR1/NH1 = complex of Ghost homologue of OsNH1/NPR1 like (OS01G0194300), Cu2+, salicylate
  TGA2/4 like = any of Homologues of OS03G0318600, fgenesh1_pm.C_scaffold_1000665
  Homologues of OS03G0318600 = any of LOC9309354, fgenesh2_kg.3__1288__AT3G12250.4, LOC9307313
  TGA/NPR1/SSN2 complex = complex of TGA/activated NPR1, LOC9303217

Reaction 7: Transcription of HSF1
Outputs: LOC9317857
Compartment: nucleoplasm
Positive regulators: Phosphorylated WRKY 45

Reaction 8: Cu2+ Salicylic acid activate NPR3/NPR4
Homologues of OsNH3/OsNH2/NPR3/NPR4 Like (OS01G0767900) + Cu2+ + ST -> activated NPR3/NPR4
Compartment: cytosol
Where:
  Homologues of OsNH3/OsNH2/NPR3/NPR4 Like (OS01G0767900) = any of LOC9299601, LOC9303998
  activated NPR3/NPR4 = complex of Cu2+, ST, Homologues of OsNH3/OsNH2/NPR3/NPR4 Like (OS01G0767900)

Reaction 9: SA binds and activates OsMPK6
ST + LOC9308646 -> activated MPK6
Compartment: cytosol
Where:
  activated MPK6 = complex of ST, LOC9308646

Reaction 10: Homologous recombination DNA repair (BRCA2A like)
LOC9306979 + DNA breakage -> Homologous recombination/ DNA repair
Compartment: nucleoplasm
Positive regulators: salicylate

Genes (27): LOC9299601, LOC9302861, LOC9303149, LOC9303217, LOC9303998, LOC9305393, LOC9305726, LOC9306979, LOC9307313, LOC9308646, LOC9309354, LOC9311946, LOC9312211, LOC9314883, LOC9316662, LOC9317857, LOC9320116, LOC9322332, LOC9323572, LOC9323618, WRKY40, WRKY69, fgenesh1_pm.C_scaffold_1000665, fgenesh1_pm.C_scaffold_8001830, fgenesh2_kg.3__1288__AT3G12250.4, fgenesh2_kg.8__1671__AT5G57580.1, scaffold_102112.1